MapMan bin: RNA processing > RNA surveillance > mRNA deadenylation-dependent decay > mRNA deadenylation > CCR4-NOT complex > component NOT4
Species: Aegilops tauschii
Database: MapMan bin assignment (PLAZA 5.0)
Identifier: 16.4.2.1.2.6
Parent bin: RNA processing > RNA surveillance > mRNA deadenylation-dependent decay > mRNA deadenylation > CCR4-NOT complex

Genes assigned to this bin (2):
- AET3Gv20321500
- AET5Gv20398200
